Carbohydrate-active enzymes of one genome, by CAZy family (locus or protein name [GenBank protein]).
Glycoside Hydrolases (GH) in 26 proteins; GlycosylTransferases (GT) in 30 proteins; Polysaccharide Lyases (PL) in 2 proteins; Carbohydrate Esterases (CE) in 2 proteins; Carbohydrate-Binding Modules (CBM) in 9 proteins

GH1 (2): QYR59_05185 [WNZ92353.1]; QYR59_01770 [WNZ91845.1]
GH2 (1): QYR59_08040 [WNZ91255.1]
GH3 (1): QYR59_03400 [WNZ92085.1]
GH13 (3): QYR59_09325 [WNZ91460.1]; QYR59_03675 (fragment) [WNZ92127.1]; QYR59_01550 [WNZ91813.1]
GH13+CBM20 (1): QYR59_03680 (fragment) [WNZ92128.1]
GH18 (1): QYR59_08915 [WNZ91389.1]
GH23 (1): QYR59_05010 [WNZ92326.1]
GH25 (1): QYR59_06340 [WNZ90994.1]
GH30 (1): QYR59_08780 (fragment) [WNZ91364.1]
GH30+CBM32 (1): QYR59_08775 (fragment) [WNZ91363.1]
GH32 (1): QYR59_08500 [WNZ91318.1]
GH38 (1): QYR59_01715 [WNZ91836.1]
GH73 (2): QYR59_05495 [WNZ90858.1]; QYR59_08290 [WNZ91290.1]
GH79 (1): QYR59_03390 [WNZ92084.1]
GH92 (1): QYR59_01700 [WNZ91833.1]
GH125 (1): QYR59_01710 [WNZ91835.1]
GH170 (1): QYR59_06620 [WNZ91037.1]
GHnc (1): QYR59_10130 [WNZ91592.1]
GT2 (11): QYR59_05760 (fragment) [WNZ90900.1]; QYR59_04175 [WNZ92387.1]; QYR59_06820 [WNZ91067.1]; QYR59_02360 [WNZ91922.1]; QYR59_05815 [WNZ90911.1]; QYR59_02340 (fragment) [WNZ91918.1]; QYR59_05765 (fragment) [WNZ90901.1]; QYR59_05790 [WNZ90906.1]; QYR59_05780 [WNZ90904.1]; QYR59_09410 [WNZ91475.1]; QYR59_02355 (fragment) [WNZ91921.1]
GT4 (5): QYR59_06790 [WNZ91062.1]; QYR59_04190 [WNZ92203.1]; QYR59_02425 (GtfA) [WNZ91930.1]; QYR59_05820 [WNZ90912.1]; QYR59_06785 [WNZ91061.1]
GT5 (1): QYR59_05960 (GlgA) [WNZ90935.1]
GT8 (2): QYR59_02430 (GtfB) [WNZ91931.1]; QYR59_02365 [WNZ91923.1]
GT28 (1): QYR59_02875 [WNZ91999.1]
GT35 (1): QYR59_03730 (GlgP) [WNZ92132.1]
GT51 (2): QYR59_07860 (Pbp1A) [WNZ91225.1]; QYR59_00820 (Pbp1B) [WNZ91697.1]
GT101+GT2 (1): QYR59_02350 (fragment) [WNZ91920.1]
GT113 (1): QYR59_02345 (fragment) [WNZ91919.1]
GT119 (2): QYR59_06100 [WNZ90953.1]; QYR59_06315 [WNZ90990.1]
GTnc (2): QYR59_05755 [WNZ90899.1]; QYR59_05795 [WNZ90907.1]
PL12 (1): QYR59_01160 [WNZ91747.1]
CE4 (1): QYR59_03300 [WNZ92068.1]
CE9 (1): QYR59_08020 (NagA) [WNZ91252.1]
CBM34+GH13 (1): QYR59_03670 [WNZ92126.1]
CBM40+GH33 (1): QYR59_09175 [WNZ91433.1]
CBM41+CBM48+GH13 (1): QYR59_05980 (PulA) [WNZ90938.1]
CBM48+GH13 (1): QYR59_05975 (GlgB) [WNZ90937.1]
CBM50 (1): QYR59_01890 [WNZ91866.1]
CBM70+PL8 (1): QYR59_01170 [WNZ91749.1]

The entry described above is Streptococcus iniae P3SAB.